# Lysine degradation - Koleobacter methoxysyntrophicus
KEGG pathway kme00310
Organism: Koleobacter methoxysyntrophicus (Prokaryotes > Bacteria > Clostridia > Koleobacter)
The steps and any description are KEGG's general ones. This genome's genes are matched to them by orthology.
Class: Metabolism > Amino acid metabolism

Reactions:
- Acetoacetyl-CoA => Acetyl-CoA. 2 Acetyl-CoA <=> CoA + Acetoacetyl-CoA (R00238, EC 2.3.1.9). Catalysed by acetyl-CoA C-acetyltransferase: fadA4 (H0A61_00728), thlA_1 (H0A61_01082), thlA_2 (H0A61_01589), thlA_3 (H0A61_01602).
- Enzyme N6-(dihydrolipoyl)lysine => Enzyme N6-(lipoyl)lysine. Enzyme N6-(dihydrolipoyl)lysine + NAD+ <=> Enzyme N6-(lipoyl)lysine + NADH + H+ (R07618, EC 1.8.1.4). Catalysed by dihydrolipoyl dehydrogenase: lpd (H0A61_00818), H0A61_01972.
- Cadaverine => 5-Aminopentanal. Cadaverine + 2-Oxoglutarate <=> 5-Aminopentanal + L-Glutamate (R12214, EC 2.6.1.82). Catalysed by putrescine aminotransferase: pigE_2 (H0A61_02099).
- L-Lysine <=> (3S)-3,6-Diaminohexanoate (R00461, EC 5.4.3.2). Catalysed by lysine 2,3-aminomutase: kamA (H0A61_01122).
- (3S)-3,6-Diaminohexanoate <=> (3S,5S)-3,5-Diaminohexanoate (R03275, EC 5.4.3.3). Catalysed by beta-lysine 5,6-aminomutase alpha subunit: kamD (H0A61_00950); beta-lysine 5,6-aminomutase beta subunit: H0A61_00949.
- (3S,5S)-3,5-Diaminohexanoate <=> (S)-5-Amino-3-oxohexanoic acid. (3S,5S)-3,5-Diaminohexanoate + H2O + NAD+ <=> (S)-5-Amino-3-oxohexanoic acid + Ammonia + NADH + H+ (R03349, EC 1.4.1.11). Catalysed by L-erythro-3,5-diaminohexanoate dehydrogenase: kdd (H0A61_00953).
- (S)-5-Amino-3-oxohexanoic acid => Acetoacetate + L-3-Aminobutyryl-CoA. (S)-5-Amino-3-oxohexanoic acid + Acetyl-CoA <=> L-3-Aminobutyryl-CoA + Acetoacetate (R10564, EC 2.3.1.247). Catalysed by 3-keto-5-aminohexanoate cleavage enzyme: kce_1 (H0A61_00948), kce_2 (H0A61_01605), kce_3 (H0A61_01689).
- Acetoacetate + Butanoyl-CoA => Acetoacetyl-CoA. Butanoyl-CoA + Acetoacetate <=> Butanoic acid + Acetoacetyl-CoA (R01365, EC 2.8.3.9). Catalysed by acetate CoA/acetoacetate CoA-transferase alpha subunit: atoD (H0A61_01415); acetate CoA/acetoacetate CoA-transferase beta subunit: ctfB (H0A61_01416), atoA (H0A61_01591).
- D-Lysine <=> 6-Amino-2-oxohexanoate. D-Lysine + 2-Oxo acid <=> 6-Amino-2-oxohexanoate + D-Amino acid (R02851, EC 2.6.1.21). Catalysed by D-alanine transaminase: dat (H0A61_00836).
- D-Lysine <=> (2R,5S)-2,5-Diaminohexanoate (R02852, EC 5.4.3.3). Catalysed by beta-lysine 5,6-aminomutase alpha subunit: kamD; beta-lysine 5,6-aminomutase beta subunit: H0A61_00949.
- (2R,5S)-2,5-Diaminohexanoate <=> 2-Amino-5-oxohexanoate. (2R,5S)-2,5-Diaminohexanoate + H2O + NAD+ <=> 2-Amino-5-oxohexanoate + Ammonia + NADH + H+ (R04687, EC 1.4.1.12). Catalysed by 2,4-diaminopentanoate dehydrogenase: ord (H0A61_00511).
- (2R,5S)-2,5-Diaminohexanoate <=> 2-Amino-5-oxohexanoate. (2R,5S)-2,5-Diaminohexanoate + H2O + NADP+ <=> 2-Amino-5-oxohexanoate + Ammonia + NADPH + H+ (R04688, EC 1.4.1.12). Catalysed by 2,4-diaminopentanoate dehydrogenase: ord.
